Organism: Paracidovorax valerianellae. Proteins placed by automatic annotation (unreviewed entries).

Sub-pathway: 5-aminolevulinate from L-glutamyl-tRNA(Glu)
Step 1 of 2: glutamyl-tRNA reductase (EC 1.2.1.70). Genes: hemA (SAMN05192589_103114, A0A1G6P2M3)
  (S)-4-amino-5-oxopentanoate + tRNA(Glu) + NADP(+) = L-glutamyl-tRNA(Glu) + NADPH + H(+) [RHEA:12344]
Step 2 of 2: glutamate-1-semialdehyde 2,1-aminomutase (EC 5.4.3.8). Genes: hemL (SAMN05192589_103347, A0A1G6PUT0)
  (S)-4-amino-5-oxopentanoate = 5-aminolevulinate [RHEA:14265]

Sub-pathway: coproporphyrinogen-III from 5-aminolevulinate
Step 1 of 4: porphobilinogen synthase (EC 4.2.1.24). Genes: SAMN05192589_12110 (A0A1G7DYZ2)
  2 5-aminolevulinate = porphobilinogen + 2 H2O + H(+) [RHEA:24064]
Step 2 of 4: hydroxymethylbilane synthase (EC 2.5.1.61). Genes: hemC (SAMN05192589_102291, A0A1G6M0X7)
  4 porphobilinogen + H2O = hydroxymethylbilane + 4 NH4(+) [RHEA:13185]
Step 3 of 4: uroporphyrinogen-III synthase (EC 4.2.1.75). Genes: SAMN05192589_102292 (A0A1G6LZZ6)
  hydroxymethylbilane = uroporphyrinogen III + H2O [RHEA:18965]
Step 4 of 4: uroporphyrinogen decarboxylase (EC 4.1.1.37). Genes: hemE (SAMN05192589_11748, A0A1G7CWZ6)
  uroporphyrinogen III + 4 H(+) = coproporphyrinogen III + 4 CO2 [RHEA:19865]

Sub-pathway: protoporphyrinogen-IX from coproporphyrinogen-III (AdoMet route)
Step 1 of 1: coproporphyrinogen dehydrogenase (EC 1.3.98.3). Genes: SAMN05192589_11589 (A0A1G7C4X8)
  coproporphyrinogen III + 2 S-adenosyl-L-methionine = protoporphyrinogen IX + 2 5'-deoxyadenosine + 2 L-methionine + 2 CO2 [RHEA:15425]

Sub-pathway: protoporphyrinogen-IX from coproporphyrinogen-III (O2 route)
Step 1 of 1: coproporphyrinogen oxidase (EC 1.3.3.3). Genes: hemF (SAMN05192589_106214, A0A1G6V0B2)
  coproporphyrinogen III + O2 + 2 H(+) = protoporphyrinogen IX + 2 CO2 + 2 H2O [RHEA:18257]

Sub-pathway: protoporphyrin-IX from protoporphyrinogen-IX
Step 1 of 1. Genes: SAMN05192589_1219 (A0A1G7DY05)
  protoporphyrinogen IX + 3 A = protoporphyrin IX + 3 AH2 [RHEA:62000]

Pathway: protoporphyrin-IX biosynthesis (porphyrin-containing compound metabolism) in Paracidovorax valerianellae.
